Riboflavin/FAD biosynthesis in Acinetobacter baumannii ATCC 17978-VU

Genome GCF_001593425.2 (Gammaproteobacteria); 7 of 12 orthologous groups present.

- ribA, GTP cyclohydrolase II (COG0807; EC 3.5.4.25): AUO97_RS04540 (WP_001121174.1, 200 aa), AUO97_RS07790 (WP_001131392.1, 373 aa)
- RibD1, Diaminohydroxyphosphoribosylaminopyrimidine deaminase (COG0117; EC 3.5.4.26): AUO97_RS08560 (WP_001292518.1, 361 aa)
- RibD2, 5-amino-6-(5-phosphoribosylamino)uracil reductase (COG1985; EC 1.1.1.193): AUO97_RS08560 (WP_001292518.1, 361 aa)
- RibB, 3,4-dihydroxy-2-butanone 4-phosphate synthase (COG0108; EC 4.1.99.12): AUO97_RS07790 (WP_001131392.1, 373 aa), AUO97_RS11320 (WP_000096537.1, 219 aa)
- RibE, 6,7-dimethyl-8-ribityllumazine synthase (COG0054; EC 2.5.1.78): AUO97_RS07785 (WP_001007829.1, 156 aa)
- RibC, Riboflavin synthase (COG0307; EC 2.5.1.9): AUO97_RS08570 (WP_000493866.1, 219 aa)
- RibF1, FAD synthase (COG0196; EC 2.7.7.2): AUO97_RS07100 (WP_000771825.1, 333 aa)
Not found in this genome: gch3 (COG2429), ArfB (COG1402), RibCA (COG1731), RifK (COG1339), RibL (COG0615)
